Organism: Lysobacter enzymogenes. Proteins placed by automatic annotation (unreviewed entries).

Other members. Genes: lspA (GLE_3285, A0A0S2DJ22)

Pathway: lipoprotein biosynthesis (signal peptide cleavage) (protein modification) in Lysobacter enzymogenes.
